A KEGG organism pathway
Organism: Brettanomyces bruxellensis (Eukaryotes > Fungi > Ascomycetes > Pichiomycetes)
Derived from the reference map by orthology, which does not show that the pathway is active here.

Interactions and regulation (reference wiring, genes placed by orthology):
* Key: -> activation, -| inhibition, => induced expression, =| repressed expression, --- binding, -+- dissociation, ..> indirect effect, -/- lost interaction, ... state change.
* SEC13/BRETT_005189 [SEC31] --- SEC24 group (SEC24, BRETT_001575 [SEC23], BRETT_002483 [SEC23], BRETT_002458 [SEC24]); SAR1
* BRETT_004446 [PREB] -> SAR1
* BRETT_004694 [BCAP31] --- SEC61/BRETT_001662 [SEC61A]/BRETT_002129 [SEC61B]
* BRETT_002744 [UBXN1_4]/BRETT_001379 [NSFL1C]/BRETT_004259 [UBX2] --- CDC48
* BRETT_000634 [NPLOC4] --- CDC48; BRETT_002490 [UFD1]

Genes:
* BRETT_001662: uncharacterized protein [K10956]
* SEC61 (BRETT_003589): translocon subunit [K10956]
* BRETT_002129: uncharacterized protein [K09481]
* BRETT_004204: uncharacterized protein [K12275]
* BRETT_005035: uncharacterized protein [K09540]
* BRETT_000550: uncharacterized protein [K12666]
* BRETT_002559: uncharacterized protein [K12667]
* BRETT_002839: uncharacterized protein [K12668]
* BRETT_000933: uncharacterized protein [K12669]
* BRETT_003016: uncharacterized protein [K12669]
* BRETT_002638: uncharacterized protein [K12670]
* STT3 (BRETT_001727): oligosaccharyl transferase stt3 subunit [K07151; EC 2.4.99.18]
* BRETT_004384: uncharacterized protein [K01228; EC 3.2.1.106]
* BRETT_000166: uncharacterized protein [K14001]
* BRETT_001322: uncharacterized protein [K09486]
* BRETT_002670: uncharacterized protein [K09490; EC 5.6.1.10]
* BRETT_002487: uncharacterized protein [K14002]
* BRETT_003644: uncharacterized protein [K05546; EC 3.2.1.207]
* BRETT_002450: uncharacterized protein [K08288]
* BRETT_001036: uncharacterized protein [K08054]
* BRETT_005208: uncharacterized protein [K23741; EC 3.2.1.209]
* BRETT_004884: uncharacterized protein [K10082]
* BRETT_003170: uncharacterized protein [K10080]
* BRETT_004446: uncharacterized protein [K14003]
* SAR1 (BRETT_004921): COPII coat GTPase [K07953; EC 3.6.5.-]
* SEC13 (BRETT_005311): GTPase-activating protein S13 [K14004]
* BRETT_005189: uncharacterized protein [K14005]
* BRETT_001575: uncharacterized protein [K14006]
* BRETT_002483: uncharacterized protein [K14006]
* BRETT_002458: uncharacterized protein [K14007]
* SEC24 (BRETT_003469): COPII subunit [K14007]
* BRETT_001109: uncharacterized protein [K11718; EC 2.4.1.-]
* BRETT_001532: uncharacterized protein [K09580; EC 5.3.4.1]
* BRETT_001715: uncharacterized protein [K09584; EC 5.3.4.1]
* BRETT_003558: uncharacterized protein [K09584; EC 5.3.4.1]
* BRETT_004942: uncharacterized protein [K09584; EC 5.3.4.1]
* BRETT_000321: uncharacterized protein [K13996; EC 5.3.4.1]
* BRETT_003860: uncharacterized protein [K10088]
* BRETT_004694: uncharacterized protein [K14009]
* BRETT_001952: uncharacterized protein [K13989]
* BRETT_004324: uncharacterized protein [K13989]
* BRETT_002744: uncharacterized protein [K24348]
* BRETT_001379: uncharacterized protein [K14012]
* BRETT_004259: uncharacterized protein [K14013]
* CDC48 (BRETT_002406): AAA ATPase cdc48 [K13525]
* BRETT_000634: uncharacterized protein [K14015]
* BRETT_002490: uncharacterized protein [K14016]
* SSA2 (BRETT_001492): Hsp70 chaperone [K03283]
* SSB1 (BRETT_003696): Heat shock protein ssb1 [K03283]
* HSA1 (BRETT_004201): Heat shock protein 70 1 [K03283]
* BRETT_000803: uncharacterized protein [K09503]
* BRETT_001675: uncharacterized protein [K09503]
* BRETT_004413: uncharacterized protein [K09503]
* BRETT_002709: uncharacterized protein [K09518]
* HSP90 (BRETT_003126): Heat shock protein 90 [K04079]
* MSI3 (BRETT_000647): adenyl-nucleotide exchange factor [K09485]
* BRETT_003031: uncharacterized protein [K09562]
* BRETT_000234: uncharacterized protein [K14017]
* BRETT_001436: uncharacterized protein [K13993]
* BRETT_002525: uncharacterized protein [K13993]
* BRETT_001876: uncharacterized protein [K14018]
* BRETT_004342: uncharacterized protein [K10839]
* BRETT_003276: uncharacterized protein [K04523]
* BRETT_000872: uncharacterized protein [K01456; EC 3.5.1.52]
* BRETT_000897: uncharacterized protein [K10597; EC 2.3.2.27]
* SUI2 (BRETT_003881): eukaryotic translation initiation factor 2 subunit alpha [K03237]
* BRETT_002138: uncharacterized protein [K08852; EC 2.7.11.1, 3.1.26.-]
* BRETT_004200: uncharacterized protein [K10661; EC 2.3.2.27]
* BRETT_004398: uncharacterized protein [K04554; EC 2.3.2.23]
* UBC7 (BRETT_001101): Ubiquitin-conjugating enzyme E2 7 [K04555; EC 2.3.2.23]
* BRETT_002941: uncharacterized protein [K14022]
* BRETT_000448: uncharacterized protein [K10601; EC 2.3.2.27]
* BRETT_005312: uncharacterized protein [K14026]
* UBC4 (BRETT_000585): Ubiquitin-conjugating enzyme E2 4 [K06689; EC 2.3.2.23]
* BRETT_002341: uncharacterized protein [K03868; EC 2.3.2.32]
* BRETT_000904: uncharacterized protein [K03347]
* BRETT_002902: uncharacterized protein [K03094]

The pathway described above: Protein processing in endoplasmic reticulum - Brettanomyces bruxellensis
KEGG pathway bbrx04141
Class: Genetic Information Processing > Folding, sorting and degradation

The endoplasmic reticulum (ER) is a subcellular organelle where proteins are folded with the help of lumenal chaperones. Newly synthesized peptides enter the ER via the sec61 pore and are glycosylated. Correctly folded proteins are packaged into transport vesicles that shuttle them to the Golgi complex. Misfolded proteins are retained within the ER lumen in complex with molecular chaperones. Proteins that are terminally misfolded bind to BiP and are directed toward degradation through the proteasome in a process called ER-associated degradation (ERAD). Accumulation of misfolded proteins in the ER causes ER stress and activates a signaling pathway called the unfolded protein response (UPR). In certain severe situations, however, the protective mechanisms activated by the UPR are not sufficient to restore normal ER function and cells die by apoptosis.
